Pathway: Tyrosine metabolism - Planococcus glaciei
KEGG pathway pgq00350
Organism: Planococcus glaciei (Prokaryotes > Bacteria > Bacilli > Planococcus)
Genes are placed on KEGG's reference pathway by orthology. The organism may not use every step.
Class: Metabolism > Amino acid metabolism

[Reactions]
L-Tyrosine <=> 3-(4-Hydroxyphenyl)pyruvate. L-Tyrosine + 2-Oxoglutarate <=> 3-(4-Hydroxyphenyl)pyruvate + L-Glutamate (R00734, EC 2.6.1.9). Catalysed by histidinol-phosphate aminotransferase: FK545_08650.
4-Hydroxyphenylacetaldehyde => 4-Hydroxyphenylethanol. 4-Hydroxyphenylethanol + NAD+ <=> 4-Hydroxyphenylacetaldehyde + NADH + H+ (R04304, EC 1.1.1.90). Catalysed by aryl-alcohol dehydrogenase: FK545_05890.
3,4-Dihydroxyphenylethyleneglycol <=> 3,4-Dihydroxymandelaldehyde. 3,4-Dihydroxyphenylethyleneglycol + NAD+ <=> 3,4-Dihydroxymandelaldehyde + NADH + H+ (R04880, EC 1.1.1.1). Catalysed by S-(hydroxymethyl)glutathione dehydrogenase / alcohol dehydrogenase: FK545_03755.
